# Fatty acid degradation - Aspergillus flavus
KEGG pathway afv00071
Organism: Aspergillus flavus (Eukaryotes > Fungi > Ascomycetes > Eurotiomycetes)
Genes are placed on KEGG's reference pathway by orthology. The organism may not use every step.
Class: Metabolism > Lipid metabolism

beta-Oxidation (module M00087, complete in this genome):
(1) Palmitoyl-CoA => trans-Hexadec-2-enoyl-CoA. Palmitoyl-CoA + FAD <=> trans-Hexadec-2-enoyl-CoA + FADH2 (R01279, EC 1.3.3.6, 1.3.8.7). Catalysed by acyl-CoA oxidase: AFLA_003286, AFLA_005522, AFLA_013549; acyl-CoA dehydrogenase: AFLA_003302, AFLA_010775.
(2) trans-Hexadec-2-enoyl-CoA <=> (S)-3-Hydroxyhexadecanoyl-CoA. (S)-3-Hydroxyhexadecanoyl-CoA <=> trans-Hexadec-2-enoyl-CoA + H2O (R04738, EC 4.2.1.17). Catalysed by enoyl-CoA hydratase: AFLA_007929.
(3) (S)-3-Hydroxyhexadecanoyl-CoA <=> 3-Oxopalmitoyl-CoA. (S)-3-Hydroxyhexadecanoyl-CoA + NAD+ <=> 3-Oxopalmitoyl-CoA + NADH + H+ (R04737, EC 1.1.1.35). Catalysed by 3-hydroxyacyl-CoA dehydrogenase: AFLA_007657, AFLA_011248.
(4) 3-Oxopalmitoyl-CoA <=> Tetradecanoyl-CoA + Acetyl-CoA. Tetradecanoyl-CoA + Acetyl-CoA <=> CoA + 3-Oxopalmitoyl-CoA (R03991, EC 2.3.1.16). Catalysed by acetyl-CoA acyltransferase 1: AFLA_000547, AFLA_002868.
(5) Tetradecanoyl-CoA => trans-Tetradec-2-enoyl-CoA. Tetradecanoyl-CoA + FAD <=> trans-Tetradec-2-enoyl-CoA + FADH2 (R03990, EC 1.3.3.6, 1.3.8.7). Catalysed by acyl-CoA oxidase: AFLA_003286, AFLA_005522, AFLA_013549; acyl-CoA dehydrogenase: AFLA_003302, AFLA_010775.
(6) trans-Tetradec-2-enoyl-CoA <=> (S)-3-Hydroxytetradecanoyl-CoA. (S)-3-Hydroxytetradecanoyl-CoA <=> trans-Tetradec-2-enoyl-CoA + H2O (R04740, EC 4.2.1.17). Catalysed by enoyl-CoA hydratase: AFLA_007929.
(7) (S)-3-Hydroxytetradecanoyl-CoA <=> 3-Oxotetradecanoyl-CoA. (S)-3-Hydroxytetradecanoyl-CoA + NAD+ <=> 3-Oxotetradecanoyl-CoA + NADH (R04739, EC 1.1.1.35). Catalysed by 3-hydroxyacyl-CoA dehydrogenase: AFLA_007657, AFLA_011248.
(8) 3-Oxotetradecanoyl-CoA <=> Lauroyl-CoA + Acetyl-CoA. Lauroyl-CoA + Acetyl-CoA <=> CoA + 3-Oxotetradecanoyl-CoA (R03858, EC 2.3.1.16). Catalysed by acetyl-CoA acyltransferase 1: AFLA_000547, AFLA_002868.
(9) Lauroyl-CoA => 2-trans-Dodecenoyl-CoA. Lauroyl-CoA + FAD <=> 2-trans-Dodecenoyl-CoA + FADH2 (R03857, EC 1.3.3.6, 1.3.8.7). Catalysed by acyl-CoA oxidase: AFLA_003286, AFLA_005522, AFLA_013549; acyl-CoA dehydrogenase: AFLA_003302, AFLA_010775.
(10) 2-trans-Dodecenoyl-CoA <=> (S)-3-Hydroxydodecanoyl-CoA. (S)-3-Hydroxydodecanoyl-CoA <=> 2-trans-Dodecenoyl-CoA + H2O (R04170, EC 4.2.1.17). Catalysed by enoyl-CoA hydratase: AFLA_007929.
(11) (S)-3-Hydroxydodecanoyl-CoA <=> 3-Oxododecanoyl-CoA. (S)-3-Hydroxydodecanoyl-CoA + NAD+ <=> 3-Oxododecanoyl-CoA + NADH + H+ (R04741, EC 1.1.1.35). Catalysed by 3-hydroxyacyl-CoA dehydrogenase: AFLA_007657, AFLA_011248.
(12) 3-Oxododecanoyl-CoA <=> Decanoyl-CoA + Acetyl-CoA. Decanoyl-CoA + Acetyl-CoA <=> CoA + 3-Oxododecanoyl-CoA (R04742, EC 2.3.1.16). Catalysed by acetyl-CoA acyltransferase 1: AFLA_000547, AFLA_002868.
(13) Decanoyl-CoA => trans-Dec-2-enoyl-CoA. Decanoyl-CoA + FAD <=> trans-Dec-2-enoyl-CoA + FADH2 (R04754, EC 1.3.3.6, 1.3.8.7). Catalysed by acyl-CoA oxidase: AFLA_003286, AFLA_005522, AFLA_013549; acyl-CoA dehydrogenase: AFLA_003302, AFLA_010775.
(14) trans-Dec-2-enoyl-CoA <=> (S)-Hydroxydecanoyl-CoA. (S)-Hydroxydecanoyl-CoA <=> trans-Dec-2-enoyl-CoA + H2O (R04744, EC 4.2.1.17). Catalysed by enoyl-CoA hydratase: AFLA_007929.
(15) (S)-Hydroxydecanoyl-CoA <=> 3-Oxodecanoyl-CoA. (S)-Hydroxydecanoyl-CoA + NAD+ <=> 3-Oxodecanoyl-CoA + NADH + H+ (R04743, EC 1.1.1.35). Catalysed by 3-hydroxyacyl-CoA dehydrogenase: AFLA_007657, AFLA_011248.
(16) 3-Oxodecanoyl-CoA <=> Octanoyl-CoA + Acetyl-CoA. Octanoyl-CoA + Acetyl-CoA <=> CoA + 3-Oxodecanoyl-CoA (R03778, EC 2.3.1.16). Catalysed by acetyl-CoA acyltransferase 1: AFLA_000547, AFLA_002868.
(17) Octanoyl-CoA => trans-Oct-2-enoyl-CoA. Octanoyl-CoA + FAD <=> trans-Oct-2-enoyl-CoA + FADH2 (R03777, EC 1.3.3.6, 1.3.8.7). Catalysed by acyl-CoA oxidase: AFLA_003286, AFLA_005522, AFLA_013549; acyl-CoA dehydrogenase: AFLA_003302, AFLA_010775.
(18) trans-Oct-2-enoyl-CoA <=> (S)-3-Hydroxyoctanoyl-CoA. (S)-3-Hydroxyoctanoyl-CoA <=> trans-Oct-2-enoyl-CoA + H2O (R04746, EC 4.2.1.17). Catalysed by enoyl-CoA hydratase: AFLA_007929.
(19) (S)-3-Hydroxyoctanoyl-CoA <=> 3-Oxooctanoyl-CoA. (S)-3-Hydroxyoctanoyl-CoA + NAD+ <=> 3-Oxooctanoyl-CoA + NADH + H+ (R04745, EC 1.1.1.35). Catalysed by 3-hydroxyacyl-CoA dehydrogenase: AFLA_007657, AFLA_011248.
(20) 3-Oxooctanoyl-CoA <=> Hexanoyl-CoA + Acetyl-CoA. Hexanoyl-CoA + Acetyl-CoA <=> CoA + 3-Oxooctanoyl-CoA (R04747, EC 2.3.1.16). Catalysed by acetyl-CoA acyltransferase 1: AFLA_000547, AFLA_002868.
(21) Hexanoyl-CoA => trans-Hex-2-enoyl-CoA. Hexanoyl-CoA + FAD <=> trans-Hex-2-enoyl-CoA + FADH2 (R04751, EC 1.3.3.6, 1.3.8.5, 1.3.8.7). Catalysed by acyl-CoA oxidase: AFLA_003286, AFLA_005522, AFLA_013549; acyl-CoA dehydrogenase: AFLA_003302, AFLA_010775; short-chain 2-methylacyl-CoA dehydrogenase: AFLA_004066.
(22) trans-Hex-2-enoyl-CoA <=> (S)-Hydroxyhexanoyl-CoA. (S)-Hydroxyhexanoyl-CoA <=> trans-Hex-2-enoyl-CoA + H2O (R04749, EC 4.2.1.17). Catalysed by enoyl-CoA hydratase: AFLA_007929.
(23) (S)-Hydroxyhexanoyl-CoA <=> 3-Oxohexanoyl-CoA. (S)-Hydroxyhexanoyl-CoA + NAD+ <=> 3-Oxohexanoyl-CoA + NADH + H+ (R04748, EC 1.1.1.35). Catalysed by 3-hydroxyacyl-CoA dehydrogenase: AFLA_007657, AFLA_011248.
(24) 3-Oxohexanoyl-CoA <=> Butanoyl-CoA + Acetyl-CoA. Acetyl-CoA + Butanoyl-CoA <=> CoA + 3-Oxohexanoyl-CoA (R01177, EC 2.3.1.16, 2.3.1.9). Catalysed by acetyl-CoA C-acetyltransferase: AFLA_013127, AFLA_013512; acetyl-CoA acyltransferase 1: AFLA_000547, AFLA_002868.
(25) Butanoyl-CoA => Crotonoyl-CoA. Butanoyl-CoA + FAD <=> FADH2 + Crotonoyl-CoA (R01175, EC 1.3.3.6, 1.3.8.7). Catalysed by acyl-CoA oxidase: AFLA_003286, AFLA_005522, AFLA_013549; acyl-CoA dehydrogenase: AFLA_003302, AFLA_010775; short-chain 2-methylacyl-CoA dehydrogenase: AFLA_004066.
(26) Crotonoyl-CoA <=> (S)-3-Hydroxybutanoyl-CoA. (S)-3-Hydroxybutanoyl-CoA <=> Crotonoyl-CoA + H2O (R03026, EC 4.2.1.17). Catalysed by enoyl-CoA hydratase: AFLA_007929.
(27) (S)-3-Hydroxybutanoyl-CoA <=> Acetoacetyl-CoA. (S)-3-Hydroxybutanoyl-CoA + NAD+ <=> Acetoacetyl-CoA + NADH + H+ (R01975, EC 1.1.1.35). Catalysed by 3-hydroxyacyl-CoA dehydrogenase: AFLA_007657, AFLA_011248.
(28) Acetoacetyl-CoA <=> Acetyl-CoA. 2 Acetyl-CoA <=> CoA + Acetoacetyl-CoA (R00238, EC 2.3.1.16, 2.3.1.9). Catalysed by acetyl-CoA C-acetyltransferase: AFLA_013127, AFLA_013512; acetyl-CoA acyltransferase 1: AFLA_000547, AFLA_002868.

Further reactions:
* Hexadecanoic acid <=> Palmitoyl-CoA. ATP + Hexadecanoic acid + CoA <=> AMP + Palmitoyl-CoA + Diphosphate (R01280, EC 6.2.1.3). Catalysed by long-chain-fatty-acid---CoA ligase: AFLA_008043, AFLA_012067.
* Glutaryl-CoA => Crotonoyl-CoA. Glutaryl-CoA + FAD <=> FADH2 + Crotonoyl-CoA + CO2 (R02487, EC 1.3.8.6). Catalysed by glutaryl-CoA dehydrogenase: AFLA_010580.
* cis,cis-3,6-Dodecadienoyl-CoA <=> trans,cis-Lauro-2,6-dienoyl-CoA (R04756, EC 5.3.3.8). Catalysed by Delta3-Delta2-enoyl-CoA isomerase: AFLA_003020, AFLA_004621, AFLA_005987.
* Primary alcohol <=> Aldehyde. Primary alcohol + NAD+ <=> Aldehyde + NADH + H+ (R00623, EC 1.1.1.1). Catalysed by S-(hydroxymethyl)glutathione dehydrogenase / alcohol dehydrogenase: AFLA_002771, AFLA_004882, AFLA_005033; alcohol dehydrogenase, propanol-preferring: AFLA_000271, AFLA_001429, AFLA_002090, AFLA_002908, AFLA_005724, AFLA_010735, AFLA_012379, AFLA_013332, AFLA_014098.
* Aldehyde <=> Fatty acid. Aldehyde + NAD+ + H2O <=> Fatty acid + NADH + H+ (R00631, EC 1.2.1.3). Catalysed by aldehyde dehydrogenase (NAD+): AFLA_004822, AFLA_005543, AFLA_006811, AFLA_007042, AFLA_010943.
* Fatty acid => alpha-Hydroxy fatty acid. [Reduced NADPH---hemoprotein reductase] + Fatty acid + Oxygen <=> alpha-Hydroxy fatty acid + [Oxidized NADPH---hemoprotein reductase] + H2O (R04121, EC 1.14.14.1). Catalysed by cytochrome P450 / NADPH-cytochrome P450 reductase: AFLA_003283, AFLA_004135, AFLA_010293, AFLA_012558.

Modules complete in this genome:
* beta-Oxidation, acyl-CoA synthesis (M00086)
* beta-Oxidation (M00087)
